A/V-type ATP synthase in Candidatus Accumulibacter similis

Genome GCA_013347225.1 (Betaproteobacteria); 4 of 8 orthologous groups present.

- NtpA, Archaeal/vacuolar-type H+-ATPase catalytic subunit A/Vma1 (COG1155; EC 7.1.2.2): HT579_01145 (QKS27693.1, 577 aa)
  ATP + H2O + 4 H(+)(in) = ADP + phosphate + 5 H(+)(out)
- NtpB, Archaeal/vacuolar-type H+-ATPase subunit B/Vma2 (COG1156; EC 7.1.2.2): HT579_01150 (QKS27694.1, 431 aa)
  ATP + H2O + 4 H(+)(in) = ADP + phosphate + 5 H(+)(out)
- NtpI, Archaeal/vacuolar-type H+-ATPase subunit I/STV1 (COG1269; EC 7.1.2.2): HT579_01160 (QKS27696.1, 586 aa)
  ATP + H2O + 4 H(+)(in) = ADP + phosphate + 5 H(+)(out)
- NtpD, Archaeal/vacuolar-type H+-ATPase subunit D/Vma8 (COG1394; EC 7.1.2.2): HT579_01155 (QKS27695.1, 201 aa)
  ATP + H2O + 4 H(+)(in) = ADP + phosphate + 5 H(+)(out)
Not found in this genome: NtpE (COG1390), NtpF (COG1436), NtpC (COG1527), NtpH (COG2811)
